EMBL GEMs Sulfurospirillum arcachonense DSM 9755: Cell Envelope Biosynthesis
Organism: Sulfurospirillum arcachonense DSM 9755
103 reactions and 31 genes.
The model file names no subsystems; reactions are grouped by the subsystem or pathway that their identifiers have in BiGG, VMH, KEGG or MetaCyc, so a group may be only a fragment of its pathway.

1. 3-oxoacyl-[acyl-carrier-protein] reductase (n-C4:0), EC 1.1.1.100
   Acetoacetyl-ACP + H+ + NADPH <=> (3R)-3-Hydroxyacyl-[acyl-carrier protein] + NADP+  (cytosol)
   Genes: WP_024954802.1

2. 3-hydroxyacyl-[acyl-carrier-protein] dehydratase (n-C4:0), EC 4.2.1.58
   (3R)-3-Hydroxyacyl-[acyl-carrier protein] => But-2-enoyl-[acyl-carrier protein] + H2O  (cytosol)
   Genes: WP_024954962.1

3. Enoyl-[acyl-carrier-protein] reductase (NADH) (n-C4:0), EC 2.3.1.-
   But-2-enoyl-[acyl-carrier protein] + H+ + NADH => Butyryl-ACP (n-C4:0ACP) + NAD+  (cytosol)

4. 3-oxoacyl-[acyl-carrier-protein] synthase (n-C6:0), EC 2.3.1.86
   Butyryl-ACP (n-C4:0ACP) + H+ + Malonyl-[acyl-carrier protein] => 3-Oxohexanoyl-[acyl-carrier protein] + Acyl carrier protein + CO2  (cytosol)
   Genes: WP_024954809.1

5. 3-oxoacyl-[acyl-carrier-protein] reductase (n-C6:0), EC 2.3.1.86
   3-Oxohexanoyl-[acyl-carrier protein] + H+ + NADPH <=> (R)-3-Hydroxyhexanoyl-[acyl-carrier protein] + NADP+  (cytosol)
   Genes: WP_024954802.1

6. 3-hydroxyacyl-[acyl-carrier-protein] dehydratase (n-C6:0), EC 4.2.1.59
   (R)-3-Hydroxyhexanoyl-[acyl-carrier protein] => H2O + Trans-Hex-2-enoyl-[acyl-carrier protein]  (cytosol)
   Genes: WP_024954962.1

7. Enoyl-[acyl-carrier-protein] reductase (NADH) (n-C6:0), EC 2.3.1.-
   H+ + NADH + Trans-Hex-2-enoyl-[acyl-carrier protein] => Hexanoyl-ACP (n-C6:0ACP) + NAD+  (cytosol)

8. 3-oxoacyl-[acyl-carrier-protein] synthase (n-C8:0), EC 2.3.1.86
   H+ + Hexanoyl-ACP (n-C6:0ACP) + Malonyl-[acyl-carrier protein] => 3-Oxooctanoyl-[acyl-carrier protein] + Acyl carrier protein + CO2  (cytosol)
   Genes: WP_024954809.1

9. 3-oxoacyl-[acyl-carrier-protein] reductase (n-C8:0), EC 2.3.1.86
   3-Oxooctanoyl-[acyl-carrier protein] + H+ + NADPH <=> (R)-3-Hydroxyoctanoyl-[acyl-carrier protein] + NADP+  (cytosol)
   Genes: WP_024954802.1

10. 3-hydroxyacyl-[acyl-carrier-protein] dehydratase (n-C8:0), EC 4.2.1.59
   (R)-3-Hydroxyoctanoyl-[acyl-carrier protein] => H2O + Trans-Oct-2-enoyl-[acyl-carrier protein]  (cytosol)
   Genes: WP_024954962.1

11. Enoyl-[acyl-carrier-protein] reductase (NADPH) (n-C8:0), EC 2.3.1.86
   H+ + NADPH + Trans-Oct-2-enoyl-[acyl-carrier protein] => NADP+ + Octanoyl-ACP (n-C8:0ACP)  (cytosol)

12. 3-oxoacyl-[acyl-carrier-protein] synthase (n-C10:0), EC 2.3.1.86
   H+ + Malonyl-[acyl-carrier protein] + Octanoyl-ACP (n-C8:0ACP) => 3-Oxodecanoyl-[acyl-carrier protein] + Acyl carrier protein + CO2  (cytosol)
   Genes: WP_024954809.1

13. 3-oxoacyl-[acyl-carrier-protein] reductase (n-C10:0), EC 2.3.1.86
   3-Oxodecanoyl-[acyl-carrier protein] + H+ + NADPH <=> (R)-3-Hydroxydecanoyl-[acyl-carrier protein] + NADP+  (cytosol)
   Genes: WP_024954802.1

14. 3-hydroxyacyl-[acyl-carrier-protein] dehydratase (n-C10:0), EC 4.2.1.59
   (R)-3-Hydroxydecanoyl-[acyl-carrier protein] => H2O + Trans-Dec-2-enoyl-[acyl-carrier protein]  (cytosol)
   Genes: WP_024954962.1

15. Trans-2-decenoyl-ACP isomerase
   Trans-Dec-2-enoyl-[acyl-carrier protein] <=> Cis-dec-3-enoyl-[acyl-carrier protein] (n-C10:1)  (cytosol)
   Genes: WP_024954962.1

16. 3-oxoacyl-[acyl-carrier-protein] synthase (n-C12:1), EC 2.3.1.41
   Cis-dec-3-enoyl-[acyl-carrier protein] (n-C10:1) + H+ + Malonyl-[acyl-carrier protein] => 3-oxo-cis-dodec-5-enoyl-[acyl-carrier protein] + Acyl carrier protein + CO2  (cytosol)
   Genes: WP_024954809.1

17. 3-oxoacyl-[acyl-carrier-protein] reductase (n-C12:1), EC 1.1.1.100
   3-oxo-cis-dodec-5-enoyl-[acyl-carrier protein] + H+ + NADPH => (R)-3-hydroxy-cis-dodec-5-enoyl-[acyl-carrier protein] + NADP+  (cytosol)
   Genes: WP_024954802.1

18. 3-hydroxyacyl-[acyl-carrier-protein] dehydratase (n-C12:1), EC 4.2.1.61
   (R)-3-hydroxy-cis-dodec-5-enoyl-[acyl-carrier protein] => H2O + Trans-3-cis-5-dodecenoyl-[acyl-carrier protein]  (cytosol)
   Genes: WP_024954962.1

19. Enoyl-[acyl-carrier-protein] reductase (NADH) (n-C12:1), EC 1.3.1.9
   H+ + NADH + Trans-3-cis-5-dodecenoyl-[acyl-carrier protein] => Cis-dodec-5-enoyl-[acyl-carrier protein] (n-C12:1) + NAD+  (cytosol)

20. 3-oxoacyl-[acyl-carrier-protein] synthase (n-C14:1), EC 2.3.1.41
   Cis-dodec-5-enoyl-[acyl-carrier protein] (n-C12:1) + H+ + Malonyl-[acyl-carrier protein] => 3-oxo-cis-myristol-7-eoyl-[acyl-carrier protein] + Acyl carrier protein + CO2  (cytosol)
   Genes: WP_024954809.1

21. 3-oxoacyl-[acyl-carrier-protein] reductase (n-C14:1), EC 1.1.1.100
   3-oxo-cis-myristol-7-eoyl-[acyl-carrier protein] + H+ + NADPH => (R)-3-hydroxy-cis-myristol-7-eoyl-[acyl-carrier protein] + NADP+  (cytosol)
   Genes: WP_024954802.1

22. 3-hydroxyacyl-[acyl-carrier-protein] dehydratase (n-C14:1), EC 4.2.1.61
   (R)-3-hydroxy-cis-myristol-7-eoyl-[acyl-carrier protein] => H2O + Trans-3-cis-7-myristoleoyl-[acyl-carrier protein]  (cytosol)
   Genes: WP_024954962.1

23. Enoyl-[acyl-carrier-protein] reductase (NADH) (n-C14:1), EC 1.3.1.9
   H+ + NADH + Trans-3-cis-7-myristoleoyl-[acyl-carrier protein] => NAD+ + Cis-tetradec-7-enoyl-[acyl-carrier protein] (n-C14:1)  (cytosol)

24. 3-oxoacyl-[acyl-carrier-protein] synthase (n-C16:1), EC 2.3.1.41
   H+ + Malonyl-[acyl-carrier protein] + Cis-tetradec-7-enoyl-[acyl-carrier protein] (n-C14:1) => 3-oxo-cis-palm-9-eoyl-[acyl-carrier protein] + Acyl carrier protein + CO2  (cytosol)
   Genes: WP_024954809.1

25. 3-oxoacyl-[acyl-carrier-protein] reductase (n-C16:1), EC 1.1.1.100
   3-oxo-cis-palm-9-eoyl-[acyl-carrier protein] + H+ + NADPH => (R)-3-hydroxy-cis-palm-9-eoyl-[acyl-carrier protein] + NADP+  (cytosol)
   Genes: WP_024954802.1

26. 3-hydroxyacyl-[acyl-carrier-protein] dehydratase (n-C16:1), EC 4.2.1.61
   (R)-3-hydroxy-cis-palm-9-eoyl-[acyl-carrier protein] => H2O + Trans-3-cis-9-palmitoleoyl-[acyl-carrier protein]  (cytosol)
   Genes: WP_024954962.1

27. Enoyl-[acyl-carrier-protein] reductase (NADH) (n-C16:1), EC 1.3.1.9
   H+ + NADH + Trans-3-cis-9-palmitoleoyl-[acyl-carrier protein] => Cis-hexadec-9-enoyl-[acyl-carrier protein] (n-C16:1) + NAD+  (cytosol)

28. 3-oxoacyl-[acyl-carrier-protein] synthase (n-C18:1), EC 2.3.1.179
   H+ + Cis-hexadec-9-enoyl-[acyl-carrier protein] (n-C16:1) + Malonyl-[acyl-carrier protein] => 3-oxo-cis-vacc-11-enoyl-[acyl-carrier protein] + Acyl carrier protein + CO2  (cytosol)
   Genes: WP_024954809.1

29. 3-oxoacyl-[acyl-carrier-protein] reductase (n-C18:1), EC 1.1.1.100
   3-oxo-cis-vacc-11-enoyl-[acyl-carrier protein] + H+ + NADPH => (R)-3-hydroxy-cis-vacc-11-enoyl-[acyl-carrier protein] + NADP+  (cytosol)
   Genes: WP_024954802.1

30. 3-hydroxyacyl-[acyl-carrier-protein] dehydratase (n-C18:1), EC 4.2.1.61
   (R)-3-hydroxy-cis-vacc-11-enoyl-[acyl-carrier protein] => H2O + Trans-3-cis-11-vacceoyl-[acyl-carrier protein]  (cytosol)
   Genes: WP_024954962.1

31. Enoyl-[acyl-carrier-protein] reductase (NADH) (n-C18:1), EC 1.3.1.9
   H+ + NADH + Trans-3-cis-11-vacceoyl-[acyl-carrier protein] => NAD+ + Cis-octadec-11-enoyl-[acyl-carrier protein] (n-C18:1)  (cytosol)

32. Acyl-[acyl-carrier-protein] synthetase (n-C14:0), EC 6.2.1.20
   Acyl carrier protein + ATP + Tetradecanoate (n-C14:0) => AMP + Myristoyl-ACP (n-C14:0ACP) + Diphosphate  (cytosol)
   Genes: WP_024953601.1 or WP_037940863.1

33. 3-oxoacyl-[acyl-carrier-protein] synthase (n-C16:0), EC 2.3.1.86
   H+ + Malonyl-[acyl-carrier protein] + Myristoyl-ACP (n-C14:0ACP) => 3-Oxohexadecanoyl-[acyl-carrier protein] + Acyl carrier protein + CO2  (cytosol)
   Genes: WP_024954809.1

34. 3-oxoacyl-[acyl-carrier-protein] reductase (n-C16:0), EC 2.3.1.86
   3-Oxohexadecanoyl-[acyl-carrier protein] + H+ + NADPH <=> R-3-hydroxypalmitoyl-[acyl-carrier protein] + NADP+  (cytosol)
   Genes: WP_024954802.1

35. 3-hydroxyacyl-[acyl-carrier-protein] dehydratase (n-C16:0), EC 4.2.1.59
   R-3-hydroxypalmitoyl-[acyl-carrier protein] => H2O + Trans-Hexadec-2-enoyl-[acyl-carrier protein]  (cytosol)
   Genes: WP_024954962.1

36. Enoyl-[acyl-carrier-protein] reductase (NADPH) (n-C16:0), EC 1.3.1.10
   H+ + NADPH + Trans-Hexadec-2-enoyl-[acyl-carrier protein] => NADP+ + Palmitoyl-ACP (n-C16:0ACP)  (cytosol)

37. 3-oxoacyl-[acyl-carrier-protein] synthase (n-C18:0), EC 2.3.1.41
   H+ + Malonyl-[acyl-carrier protein] + Palmitoyl-ACP (n-C16:0ACP) => 3-Oxooctadecanoyl-[acyl-carrier protein] + Acyl carrier protein + CO2  (cytosol)
   Genes: WP_024954809.1

38. 3-oxoacyl-[acyl-carrier-protein] reductase (n-C18:0), EC 1.1.1.100
   3-Oxooctadecanoyl-[acyl-carrier protein] + H+ + NADPH <=> (R)-3-Hydroxyoctadecanoyl-[acyl-carrier protein] + NADP+  (cytosol)
   Genes: WP_024954802.1

39. 3-hydroxyacyl-[acyl-carrier-protein] dehydratase (n-C18:0), EC 4.2.1.61
   (R)-3-Hydroxyoctadecanoyl-[acyl-carrier protein] => H2O + Trans-octadec-2-enoyl-[acyl-carrier protein]  (cytosol)
   Genes: WP_024954962.1

40. Enoyl-[acyl-carrier-protein] reductase (NADH) (n-C18:0), EC 1.3.1.9
   H+ + NADH + Trans-octadec-2-enoyl-[acyl-carrier protein] => NAD+ + Octadecanoyl-ACP (n-C18:0ACP)  (cytosol)

41. Acyl-[acyl-carrier-protein] synthetase  (n-C14:1), EC 6.2.1.20
   Acyl carrier protein + ATP + Tetradecenoate (n-C14:1) => AMP + Diphosphate + Cis-tetradec-7-enoyl-[acyl-carrier protein] (n-C14:1)  (cytosol)
   Genes: WP_024953601.1 or WP_037940863.1

42. Acyl-[acyl-carrier-protein] synthetase  (n-C16:0), EC 6.2.1.20
   Acyl carrier protein + ATP + Hexadecanoate (n-C16:0) => AMP + Palmitoyl-ACP (n-C16:0ACP) + Diphosphate  (cytosol)
   Genes: WP_024953601.1 or WP_037940863.1

43. Acyl-[acyl-carrier-protein] synthetase  (n-C16:1)
   Acyl carrier protein + ATP + Hexadecenoate (n-C16:1) => AMP + Cis-hexadec-9-enoyl-[acyl-carrier protein] (n-C16:1) + Diphosphate  (cytosol)
   Genes: WP_024953601.1 or WP_037940863.1

44. Acyl-[acyl-carrier-protein] synthetase  (n-C18:1)
   Acyl carrier protein + ATP + Octadecenoate (n-C18:1) => AMP + Cis-octadec-11-enoyl-[acyl-carrier protein] (n-C18:1) + Diphosphate  (cytosol)
   Genes: WP_024953601.1 or WP_037940863.1

45. Acyl-[acyl-carrier-protein] synthetase  (n-C18:0), EC 6.2.1.20
   Acyl carrier protein + ATP + Octadecanoate (n-C18:0) => AMP + Octadecanoyl-ACP (n-C18:0ACP) + Diphosphate  (cytosol)
   Genes: WP_024953601.1 or WP_037940863.1

46. Acyl-[acyl-carrier-protein] synthetase  (n-C12:0), EC 6.2.1.
   Acyl carrier protein + ATP + Dodecanoate (n-C12:0) => AMP + Dodecanoyl-ACP (n-C12:0ACP) + Diphosphate  (cytosol)
   Genes: WP_024953601.1 or WP_037940863.1

47. 3-oxoacyl-[acyl-carrier-protein] synthase (n-C14:0), EC 2.3.1.86
   Dodecanoyl-ACP (n-C12:0ACP) + H+ + Malonyl-[acyl-carrier protein] => 3-Oxotetradecanoyl-[acyl-carrier protein] + Acyl carrier protein + CO2  (cytosol)
   Genes: WP_024954809.1

48. 3-oxoacyl-[acyl-carrier-protein] reductase (n-C14:0), EC 2.3.1.86
   3-Oxotetradecanoyl-[acyl-carrier protein] + H+ + NADPH <=> (R)-3-Hydroxytetradecanoyl-[acyl-carrier protein] + NADP+  (cytosol)
   Genes: WP_024954802.1

49. 3-hydroxyacyl-[acyl-carrier-protein] dehydratase (n-C14:0), EC 4.2.1.59
   (R)-3-Hydroxytetradecanoyl-[acyl-carrier protein] => H2O + Trans-Tetradec-2-enoyl-[acyl-carrier protein]  (cytosol)
   Genes: WP_024954962.1

50. Enoyl-[acyl-carrier-protein] reductase (NADH) (n-C14:0), EC 2.3.1.-
   H+ + NADH + Trans-Tetradec-2-enoyl-[acyl-carrier protein] => Myristoyl-ACP (n-C14:0ACP) + NAD+  (cytosol)

51. Acyl-[acyl-carrier-protein] synthetase  (n-C10:0), EC 6.2.1.20
   Acyl carrier protein + ATP + Decanoate (n-C10:0) => AMP + Decanoyl-ACP (n-C10:0ACP) + Diphosphate  (cytosol)
   Genes: WP_024953601.1 or WP_037940863.1

52. 3-oxoacyl-[acyl-carrier-protein] synthase (n-C12:0), EC 2.3.1.86
   Decanoyl-ACP (n-C10:0ACP) + H+ + Malonyl-[acyl-carrier protein] => 3-Oxododecanoyl-[acyl-carrier protein] + Acyl carrier protein + CO2  (cytosol)
   Genes: WP_024954809.1

53. 3-oxoacyl-[acyl-carrier-protein] reductase (n-C12:0), EC 2.3.1.86
   3-Oxododecanoyl-[acyl-carrier protein] + H+ + NADPH <=> (R)-3-Hydroxydodecanoyl-[acyl-carrier protein] + NADP+  (cytosol)
   Genes: WP_024954802.1

54. 3-hydroxyacyl-[acyl-carrier-protein] dehydratase (n-C12:0), EC 4.2.1.59
   (R)-3-Hydroxydodecanoyl-[acyl-carrier protein] => H2O + Trans-Dodec-2-enoyl-[acyl-carrier protein]  (cytosol)
   Genes: WP_024954962.1

55. Enoyl-[acyl-carrier-protein] reductase (NADH) (n-C12:0), EC 2.3.1.-
   H+ + NADH + Trans-Dodec-2-enoyl-[acyl-carrier protein] => Dodecanoyl-ACP (n-C12:0ACP) + NAD+  (cytosol)

56. Acyl-[acyl-carrier-protein] synthetase  (n-C8:0), EC 6.2.1.
   Acyl carrier protein + ATP + Octanoate (n-C8:0) => AMP + Octanoyl-ACP (n-C8:0ACP) + Diphosphate  (cytosol)
   Genes: WP_024953601.1 or WP_037940863.1

57. D-alanine-D-alanine ligase (reversible), EC 6.3.2.4
   2 D-Alanine + ATP <=> ADP + D-Alanyl-D-alanine + H+ + Phosphate  (cytosol)
   Genes: WP_024954643.1 or WP_024955755.1

58. UDP-N-acetylmuramoyl-L-alanyl-D-glutamyl-meso-2,6-diaminopimeloyl-D-alanyl-D-alanine synthetase, EC 6.3.2.10
   D-Alanyl-D-alanine + ATP + UDP-N-acetylmuramoyl-L-alanyl-D-gamma-glutamyl-meso-2,6-diaminopimelate => ADP + H+ + Phosphate + UDP-N-acetylmuramoyl-L-alanyl-D-glutamyl-meso-2,6-diaminopimeloyl-D-alanyl-D-alanine  (cytosol)
   Genes: WP_024954639.1

59. Phospho-N-acetylmuramoyl-pentapeptide-transferase (meso-2,6-diaminopimelate), EC 2.7.8.13
   Undecaprenyl phosphate + UDP-N-acetylmuramoyl-L-alanyl-D-glutamyl-meso-2,6-diaminopimeloyl-D-alanyl-D-alanine => Undecaprenyl-diphospho-N-acetylmuramoyl-L-alanyl-D-glutamyl-meso-2,6-diaminopimeloyl-D-alanyl-D-alanine + UMP  (cytosol)
   Genes: WP_024954217.1

60. UDP-N-acetylglucosamine-N-acetylmuramyl-(pentapeptide)pyrophosphoryl-undecaprenol N-acetylglucosamine transferase, EC 2.4.1.227
   UDP-N-acetyl-D-glucosamine + Undecaprenyl-diphospho-N-acetylmuramoyl-L-alanyl-D-glutamyl-meso-2,6-diaminopimeloyl-D-alanyl-D-alanine => H+ + Undecaprenyl-diphospho-N-acetylmuramoyl-(N-acetylglucosamine)-L-ala-D-glu-meso-2,6-diaminopimeloyl-D-ala-D-ala + UDP  (cytosol)
   Genes: WP_024953774.1

61. Ethanolamine ammonia-lyase, EC 4.3.1.7
   Ethanolamine => Acetaldehyde + Ammonium  (cytosol)
   Genes: WP_024955091.1 and WP_024955092.1

62. Fatty-acid-CoA thioesterase (decanoate), EC 3.1.2.2
   Decanoyl-CoA (n-C10:0CoA) + H2O => CoA + Decanoate (n-C10:0) + H+  (cytosol)

63. Fatty-acid-CoA thioesterase (octanoate)
   H2O + Octanoyl-CoA (n-C8:0CoA) => CoA + H+ + Octanoate (n-C8:0)  (cytosol)

64. Fatty-acid-CoA ligase (dodecanoate transport via vectoral Co-A coupling)
   ATP [cytosol] + CoA [cytosol] + Dodecanoate (n-C12:0) [periplasm] + H+ [periplasm] => AMP [cytosol] + Dodecanoyl-CoA (n-C12:0CoA) [cytosol] + H+ [cytosol] + Diphosphate [cytosol]
   Genes: WP_024954796.1

65. Fatty-acid-CoA ligase (tetradecanoate transport via vectoral Co-A coupling)
   ATP [cytosol] + CoA [cytosol] + H+ [periplasm] + Tetradecanoate (n-C14:0) [periplasm] => AMP [cytosol] + H+ [cytosol] + Diphosphate [cytosol] + Tetradecanoyl-CoA (n-C14:0CoA) [cytosol]
   Genes: WP_024954796.1

66. Fatty-acid-CoA thioesterase (tetradecanoate), EC 3.1.2.2
   H2O + Tetradecanoyl-CoA (n-C14:0CoA) => CoA + H+ + Tetradecanoate (n-C14:0)  (cytosol)
   Genes: WP_024954179.1

67. Fatty-acid-CoA ligase (tetradecenoate transport via vectoral Co-A coupling)
   ATP [cytosol] + CoA [cytosol] + H+ [periplasm] + Tetradecenoate (n-C14:1) [periplasm] => AMP [cytosol] + H+ [cytosol] + Diphosphate [cytosol] + Tetradecenoyl-CoA (n-C14:1CoA) [cytosol]
   Genes: WP_024954796.1

68. Fatty-acid-CoA thioesterase (tetradecenoate)
   H2O + Tetradecenoyl-CoA (n-C14:1CoA) => CoA + H+ + Tetradecenoate (n-C14:1)  (cytosol)

69. Fatty-acid-CoA ligase (hexadecanoate transport via vectoral Co-A coupling)
   ATP [cytosol] + CoA [cytosol] + H+ [periplasm] + Hexadecanoate (n-C16:0) [periplasm] => AMP [cytosol] + H+ [cytosol] + Palmitoyl-CoA (n-C16:0CoA) [cytosol] + Diphosphate [cytosol]
   Genes: WP_024954796.1

70. Fatty-acid-CoA thioesterase (hexadecanoate), EC 3.1.2.22
   H2O + Palmitoyl-CoA (n-C16:0CoA) => CoA + H+ + Hexadecanoate (n-C16:0)  (cytosol)
   Genes: WP_024954179.1

71. Fatty-acid-CoA ligase (hexadecenoate transport via vectoral Co-A coupling)
   ATP [cytosol] + CoA [cytosol] + H+ [periplasm] + Hexadecenoate (n-C16:1) [periplasm] => AMP [cytosol] + H+ [cytosol] + Hexadecenoyl-CoA (n-C16:1CoA) [cytosol] + Diphosphate [cytosol]
   Genes: WP_024954796.1

72. Fatty-acid-CoA thioesterase (hexadecenoate)
   H2O + Hexadecenoyl-CoA (n-C16:1CoA) => CoA + H+ + Hexadecenoate (n-C16:1)  (cytosol)
   Genes: WP_024954179.1

73. Fatty-acid-CoA ligase (octadecanoate transport via vectoral Co-A coupling)
   ATP [cytosol] + CoA [cytosol] + H+ [periplasm] + Octadecanoate (n-C18:0) [periplasm] => AMP [cytosol] + H+ [cytosol] + Diphosphate [cytosol] + Stearoyl-CoA (n-C18:0CoA) [cytosol]
   Genes: WP_024954796.1

74. Fatty-acid-CoA ligase (octadecenoate transport via vectoral Co-A coupling)
   ATP [cytosol] + CoA [cytosol] + H+ [periplasm] + Octadecenoate (n-C18:1) [periplasm] => AMP [cytosol] + H+ [cytosol] + Octadecenoyl-CoA (n-C18:1CoA) [cytosol] + Diphosphate [cytosol]
   Genes: WP_024954796.1

75. Fatty-acid-CoA ligase (hexanoate transport via vectoral Co-A coupling)
   ATP [cytosol] + CoA [cytosol] + H+ [periplasm] + Hexanoate (n-C6:0) [periplasm] => AMP [cytosol] + H+ [cytosol] + Hexanoyl-CoA (n-C6:0CoA) [cytosol] + Diphosphate [cytosol]
   Genes: WP_024954796.1

76. Glucosamine-1-phosphate N-acetyltransferase, EC 2.3.1.157
   Acetyl-CoA + D-Glucosamine 1-phosphate => N-Acetyl-D-glucosamine 1-phosphate + CoA + H+  (cytosol)
   Genes: WP_024955120.1 or WP_024955574.1

77. UDP-N-acetylglucosamine diphosphorylase, EC 2.7.7.23
   N-Acetyl-D-glucosamine 1-phosphate + H+ + UTP => Diphosphate + UDP-N-acetyl-D-glucosamine  (cytosol)
   Genes: WP_024955120.1 or WP_024955574.1

78. UDP-N-acetylglucosamine 1-carboxyvinyltransferase, EC 2.5.1.7
   Phosphoenolpyruvate + UDP-N-acetyl-D-glucosamine => Phosphate + UDP-N-acetyl-3-O-(1-carboxyvinyl)-D-glucosamine  (cytosol)
   Genes: WP_024955826.1

79. UDP-N-acetylenolpyruvoylglucosamine reductase, EC 1.3.1.98
   H+ + NADPH + UDP-N-acetyl-3-O-(1-carboxyvinyl)-D-glucosamine => NADP+ + UDP-N-acetylmuramate  (cytosol)
   Genes: WP_024955075.1

80. UDP-N-acetylmuramoyl-L-alanine synthetase, EC 6.3.2.8
   L-Alanine + ATP + UDP-N-acetylmuramate => ADP + H+ + Phosphate + UDP-N-acetylmuramoyl-L-alanine  (cytosol)
   Genes: WP_024953789.1

81. UDP-N-acetylmuramoyl-L-alanyl-D-glutamate synthetase, EC 6.3.2.9
   ATP + D-Glutamate + UDP-N-acetylmuramoyl-L-alanine => ADP + H+ + Phosphate + UDP-N-acetylmuramoyl-L-alanyl-D-glutamate  (cytosol)
   Genes: WP_024954216.1

82. UDP-N-acetylmuramoyl-L-alanyl-D-glutamyl-meso-2,6-diaminopimelate synthetase, EC 6.3.2.13
   Meso-2,6-Diaminoheptanedioate + ATP + UDP-N-acetylmuramoyl-L-alanyl-D-glutamate => ADP + H+ + Phosphate + UDP-N-acetylmuramoyl-L-alanyl-D-gamma-glutamyl-meso-2,6-diaminopimelate  (cytosol)
   Genes: WP_024954094.1

83. Alpha-D-glucose cytidylyltransferase, EC 2.7.7.33
   CTP + D-Glucose 1-phosphate + H+ <=> Diphosphate + CDP-glucose  (cytosol)

84. CDP glucose 4 6 dehydratase, EC 4.2.1.45
   CDP-glucose => H2O + CDP-4-dehydro-6-deoxy-D-glucose  (cytosol)

85. CDP 4 dehydro 6 deoxyglucose reductase
   H+ + NADH + CDP-4-dehydro-6-deoxy-D-glucose => H2O + NAD+ + CDP-4-dehydro-3-6-dideoxy-D-glucose  (cytosol)

86. CDP abequose synthase
   H+ + NADH + CDP-4-dehydro-3-6-dideoxy-D-glucose => NAD+ + CDP-abequose  (cytosol)

87. Abequosyl transferase
   CDP-abequose + Undecaprenyl diphosphate galactose-rhamnose-mannose => CDP + H+ + Undecaprenyl diphosphate galactose-rhamnose-mannose-abequose  (cytosol)

88. O-antigen Acetyl-Transferase
   Acetyl-CoA + Undecaprenyl diphosphate galactose-rhamnose-mannose-abequose => CoA + Undecaprenyl diphosphate galactose-rhamnose-mannose-abequose-acetyl  (cytosol)

89. Glucose-1-phosphate thymidylyltransferase, EC 2.7.7.24
   DTTP + D-Glucose 1-phosphate + H+ => DTDPglucose + Diphosphate  (cytosol)
   Genes: WP_024954283.1

90. DTDPglucose 4,6-dehydratase, EC 4.2.1.46
   DTDPglucose => DTDP-4-dehydro-6-deoxy-D-glucose + H2O  (cytosol)
   Genes: WP_024954286.1 or WP_024955469.1

91. DTDP-4-dehydrorhamnose 3,5-epimerase, EC 5.1.3.13
   DTDP-4-dehydro-6-deoxy-D-glucose => DTDP-4-dehydro-6-deoxy-L-mannose  (cytosol)
   Genes: WP_024954282.1

92. DTDP-4-dehydrorhamnose reductase, EC 1.1.1.133
   DTDP-4-dehydro-6-deoxy-L-mannose + H+ + NADPH => DTDP-L-rhamnose + NADP+  (cytosol)
   Genes: WP_024954287.1

93. Rhamnosyl transferase
   DTDP-L-rhamnose + Undecaprenyl diphosphate galactose => DTDP + H+ + Undecaprenyl diphosphate galactose-rhamnose  (cytosol)

94. Mannosyl transferase
   GDP-D-mannose + Undecaprenyl diphosphate galactose-rhamnose => GDP + H+ + Undecaprenyl diphosphate galactose-rhamnose-mannose  (cytosol)

95. UTP-glucose-1-phosphate uridylyltransferase (irreversible), EC 2.7.7.9
   D-Glucose 1-phosphate + H+ + UTP => Diphosphate + UDPglucose  (cytosol)

96. UDPglucose 6-dehydrogenase, EC 1.1.1.22
   H2O + 2 NAD+ + UDPglucose => 3 H+ + 2 NADH + UDP-D-glucuronate  (cytosol)
   Genes: WP_024954299.1

97. Glutamine-fructose-6-phosphate transaminase, EC 2.6.1.16
   D-Fructose 6-phosphate + L-Glutamine => D-Glucosamine 6-phosphate + L-Glutamate  (cytosol)
   Genes: WP_024954417.1

98. Phosphoglucosamine mutase, EC 5.4.2.10
   D-Glucosamine 1-phosphate <=> D-Glucosamine 6-phosphate  (cytosol)
   Genes: WP_024954552.1

99. Mannose-1-phosphate guanylyltransferase (GDP), EC 2.7.7.22
   GDP + H+ + D-Mannose 1-phosphate => GDP-D-mannose + Phosphate  (cytosol)

100. Myo-inositol 1-phosphatase, EC 3.1.3.25
   H2O + 1D-myo-Inositol 1-phosphate => Myo-Inositol + Phosphate  (cytosol)
   Genes: WP_024953872.1

101. Undecaprenyl-diphosphatase
   H2O + Undecaprenyl diphosphate => H+ + Phosphate + Undecaprenyl phosphate  (cytosol)
   Genes: WP_024954103.1

102. Undecaprenol-phosphate galactosephosphotransferase
   2 H+ + Undecaprenyl phosphate + UDPgalactose => UMP + Undecaprenyl diphosphate galactose  (cytosol)

103. Undecaprenyl-diphosphatase (periplasm)
   H2O + Undecaprenyl diphosphate => H+ + Phosphate + Undecaprenyl phosphate  (extracellular space)
   Genes: WP_024954103.1